A KEGG organism pathway
Organism: Streptococcus mutans NN2025 (serotype c) (Prokaryotes > Bacteria > Bacilli > Streptococcus)
Genes are placed on KEGG's reference pathway by orthology. The organism may not use every step.

Interactions and regulation (reference wiring, genes placed by orthology):
Key: -> activation, -| inhibition, => induced expression, =| repressed expression, --- binding, -+- dissociation, ..> indirect effect, -/- lost interaction, ... state change.
SmuNN2025_1316 [ptsI] -> ptsH (phosphorylation)
ptsH -> scrA; bglP; pttB; the complex of lacE + lacF; the complex of ptcC + ptcB + ptcA; mtlA2/mtlA1; the complex of SmuNN2025_0095 [manZ]/SmuNN2025_0263 [manZ] + ptnC/SmuNN2025_0094 [manY] + ptnA; SmuNN2025_0195 [agaF]; the complex of SmuNN2025_1639 [srlE] + SmuNN2025_1638 [srlB] + SmuNN2025_1640 [srlA]; the complex of SmuNN2025_1460 [ulaA]/SmuNN2025_1695 [ulaA] + SmuNN2025_1693 [ulaC] + SmuNN2025_1461 [ulaB]/SmuNN2025_1694 [ulaB]; SmuNN2025_0096 [gfrA] (phosphorylation)
The complex of SmuNN2025_0095 [manZ]/SmuNN2025_0263 [manZ] + ptnC/SmuNN2025_0094 [manY] + ptnA is linked to D-Mannose 6-phosphate (relation type not given)
SmuNN2025_0096 [gfrA] is linked to Fructoselysine 6-phosphate/Glucoselysine-6-phosphate (relation type not given)
bglP is linked to Arbutin 6-phosphate/Salicin 6-phosphate (relation type not given)
scrA is linked to Sucrose 6-phosphate (relation type not given)
SmuNN2025_0195 [agaF] is linked to D-Galactosamine 6-phosphate (relation type not given)
SmuNN2025_0195 [agaF] is linked to N-Acetyl-D-galactosamine 6-phosphate (relation type not given)
pttB is linked to alpha,alpha'-Trehalose 6-phosphate (relation type not given)
The complex of SmuNN2025_1639 [srlE] + SmuNN2025_1638 [srlB] + SmuNN2025_1640 [srlA] is linked to Sorbitol 6-phosphate (relation type not given)
mtlA2/mtlA1 is linked to D-Mannitol 1-phosphate (relation type not given)
The complex of lacE + lacF is linked to Lactose 6'-phosphate (relation type not given)
The complex of SmuNN2025_1460 [ulaA]/SmuNN2025_1695 [ulaA] + SmuNN2025_1693 [ulaC] + SmuNN2025_1461 [ulaB]/SmuNN2025_1694 [ulaB] is linked to L-Ascorbate 6-phosphate (relation type not given)
The complex of ptcC + ptcB + ptcA is linked to N,N'-Diacetylchitobiose 6'-phosphate/6-Phospho-beta-D-glucosyl-(1,4)-D-glucose (relation type not given)
ptsH -> SmuNN2025_0104 [fruA]/SmuNN2025_1144 [fruA]/SmuNN2025_0105 [fruB] (phosphorylation)
D-Mannose is linked to the complex of SmuNN2025_0095 [manZ]/SmuNN2025_0263 [manZ] + ptnC/SmuNN2025_0094 [manY] + ptnA (relation type not given)
pfkB is linked to beta-D-Fructose 1,6-bisphosphate (relation type not given)
Fructoselysine/Glucoselysine is linked to SmuNN2025_0096 [gfrA] (relation type not given)
Sucrose is linked to scrA (relation type not given)
Arbutin/Salicin is linked to bglP (relation type not given)
N-Acetyl-D-galactosamine is linked to SmuNN2025_0195 [agaF] (relation type not given)
D-Galactosamine is linked to SmuNN2025_0195 [agaF] (relation type not given)
alpha,alpha-Trehalose is linked to pttB (relation type not given)
D-Sorbitol is linked to the complex of SmuNN2025_1639 [srlE] + SmuNN2025_1638 [srlB] + SmuNN2025_1640 [srlA] (relation type not given)
Lactose is linked to the complex of lacE + lacF (relation type not given)
Mannitol is linked to mtlA2/mtlA1 (relation type not given)
Ascorbate is linked to the complex of SmuNN2025_1460 [ulaA]/SmuNN2025_1695 [ulaA] + SmuNN2025_1693 [ulaC] + SmuNN2025_1461 [ulaB]/SmuNN2025_1694 [ulaB] (relation type not given)
Cellobiose/Chitobiose is linked to the complex of ptcC + ptcB + ptcA (relation type not given)

Genes:
SmuNN2025_1316: phosphoenolpyruvate:sugar phosphotransferase system enzyme I [K08483; EC 2.7.3.9]
ptsH (SmuNN2025_1317): phosphoenolpyruvate:sugar phosphotransferase system HPr [K02784]
ptsG (SmuNN2025_1792): putative PTS system, glucose-specific IIABC component [K20108; EC 2.7.1.208]
scrA (SmuNN2025_0296): putative PTS system sucrose-specific IIABC component [K02810; EC 2.7.1.211]
bglP (SmuNN2025_1043): putative PTS system beta-glucoside-specific EIIcomponent [K02757; EC 2.7.1.-]
pttB (SmuNN2025_1785): putative PTS system trehalose-specific IIABC component [K02819; EC 2.7.1.201]
mtlA2 (SmuNN2025_0862): PTS system mannitol-specific enzyme IIA [K02798; EC 2.7.1.197]
mtlA1 (SmuNN2025_0860): PTS system mannitol-specific enzyme IIBC component [K02800; EC 2.7.1.197]
lacF (SmuNN2025_0618): PTS system, lactose-specific enzyme IIA [K02786; EC 2.7.1.207]
lacE (SmuNN2025_0619): PTS system, lactose-specific enzyme IIBC [K02788; EC 2.7.1.207]
ptcA (SmuNN2025_0515): putative PTS system cellobiose-specific IIA component [K02759; EC 2.7.1.196, 2.7.1.205]
ptcB (SmuNN2025_0513): putative PTS system cellobiose-specific IIB component [K02760; EC 2.7.1.196, 2.7.1.205]
ptcC (SmuNN2025_0517): putative PTS system cellobiose-specific IIC component [K02761]
ptnA (SmuNN2025_0265): putative PTS system mannose-specific component IIAB [K02794; EC 2.7.1.191]
SmuNN2025_0094: putative sorbose PTS system IIC component [K02795]
ptnC (SmuNN2025_0264): putative PTS system mannose-specific component IIC [K02795]
SmuNN2025_0095: putative PTS system IID component [K02796]
SmuNN2025_0263: putative PTS system mannose-specific component IID [K02796]
SmuNN2025_0096: putative PTS system IIA component [K19506; EC 2.7.1.-]
SmuNN2025_0195: putative PTS system sugar-specific enzyme IIA component [K02744; EC 2.7.1.-]
SmuNN2025_1638: putative PTS system sorbitol-specific enzyme IIA [K02781; EC 2.7.1.198]
SmuNN2025_1639: PTS system sorbitol phosphotransferase enzyme IIBC [K02782; EC 2.7.1.198]
SmuNN2025_1640: PTS system sorbitol (glucitol) phosphotransferase enzyme IIC2 [K02783]
SmuNN2025_1693: putative PTS system enzyme IIA component [K02821; EC 2.7.1.194]
SmuNN2025_1461: phosphotransferase system galactitol-specific IIB component [K02822; EC 2.7.1.194]
SmuNN2025_1694: putative PTS system enzyme IIB component [K02822; EC 2.7.1.194]
SmuNN2025_1460: conserved hypothetical protein [K03475]
SmuNN2025_1695: putative PTS system membrane component [K03475]
SmuNN2025_0104: putative PTS system fructose-specific IIBC component [K02770; EC 2.7.1.202]
SmuNN2025_1144: putative PTS system, fructose-specific enzyme IIABC component [K02770; EC 2.7.1.202]
SmuNN2025_0105: putative PTS system fructose-specific IIA component [K02768; EC 2.7.1.202]
pfkB (SmuNN2025_1145): putative fructose-1-phosphate kinase [K00882; EC 2.7.1.56]

The pathway described above: Phosphotransferase system (PTS) - Streptococcus mutans NN2025 (serotype c)
KEGG pathway smc02060
Class: Environmental Information Processing > Membrane transport
